Glycerol degradation via glycerol kinase pathway in Falsochrobactrum ovis

Class: Polyol metabolism. Proteins placed by automatic annotation (unreviewed entries).

Sub-pathway: sn-glycerol 3-phosphate from glycerol
Step 1 of 1: glycerol kinase (EC 2.7.1.30). Genes: glpK (C7374_104138, A0A364JWG2)
  glycerol + ATP = sn-glycerol 3-phosphate + ADP + H(+) [RHEA:21644]
